ORGLA01G0294900 targets (part 3 of 10)
Oryza glaberrima, PlantRegMap

Genes with the motif in their promoter, continued:
EPlOGLG00000034265, EPlOGLG00000034272, EPlOGLG00000034274, EPlOGLG00000034275, EPlOGLG00000034278, EPlOGLG00000034280, EPlOGLG00000034282, EPlOGLG00000034284, EPlOGLG00000034285, EPlOGLG00000034286, EPlOGLG00000034287, EPlOGLG00000034294, EPlOGLG00000034297, EPlOGLG00000034298, EPlOGLG00000034305, EPlOGLG00000034313, EPlOGLG00000034320, EPlOGLG00000034326, EPlOGLG00000034327, EPlOGLG00000034328, EPlOGLG00000034337, EPlOGLG00000034340, EPlOGLG00000034343, EPlOGLG00000034346, EPlOGLG00000034360,
EPlOGLG00000034362, EPlOGLG00000034372, EPlOGLG00000034379, EPlOGLG00000034398, EPlOGLG00000034401, EPlOGLG00000034403, EPlOGLG00000034406, EPlOGLG00000034407, EPlOGLG00000034408, EPlOGLG00000034424, EPlOGLG00000034427, EPlOGLG00000034428, EPlOGLG00000034429, EPlOGLG00000034431, EPlOGLG00000034432, EPlOGLG00000034442, EPlOGLG00000034444, EPlOGLG00000034445, EPlOGLG00000034450, EPlOGLG00000034458, EPlOGLG00000034462, EPlOGLG00000034463, EPlOGLG00000034464, EPlOGLG00000034468, EPlOGLG00000034469,
EPlOGLG00000034471, EPlOGLG00000034475, EPlOGLG00000034486, EPlOGLG00000034490, EPlOGLG00000034492, EPlOGLG00000034502, EPlOGLG00000034503, EPlOGLG00000034513, EPlOGLG00000034515, EPlOGLG00000034519, EPlOGLG00000034520, EPlOGLG00000034522, EPlOGLG00000034524, EPlOGLG00000034526, EPlOGLG00000034528, EPlOGLG00000034532, EPlOGLG00000034544, EPlOGLG00000034550, EPlOGLG00000034558, EPlOGLG00000034559, EPlOGLG00000034560, EPlOGLG00000034561, EPlOGLG00000034562, EPlOGLG00000034563, EPlOGLG00000034567,
EPlOGLG00000034569, EPlOGLG00000034570, EPlOGLG00000034572, EPlOGLG00000034573, EPlOGLG00000034579, EPlOGLG00000034582, EPlOGLG00000034587, EPlOGLG00000034597, EPlOGLG00000034611, EPlOGLG00000034614, EPlOGLG00000034616, EPlOGLG00000034633, EPlOGLG00000034636, EPlOGLG00000034638, EPlOGLG00000034670, EPlOGLG00000034683, EPlOGLG00000034691, EPlOGLG00000034697, EPlOGLG00000034707, EPlOGLG00000034788, EPlOGLG00000034821, EPlOGLG00000034838, EPlOGLG00000034839, EPlOGLG00000034873, EPlOGLG00000034874,
EPlOGLG00000034875, EPlOGLG00000034876, EPlOGLG00000034877, EPlOGLG00000034915, EPlOGLG00000034939, EPlOGLG00000035015, EPlOGLG00000035016, EPlOGLG00000035037, EPlOGLG00000035048, EPlOGLG00000035056, EPlOGLG00000035063, EPlOGLG00000035064, EPlOGLG00000035088, EPlOGLG00000035146, EPlOGLG00000035156, EPlOGLG00000035181, EPlOGLG00000035193, EPlOGLG00000035203, EPlOGLG00000035232, EPlOGLG00000035239, EPlOGLG00000035250, EPlOGLG00000035257, EPlOGLG00000035258, EPlOGLG00000035264, EPlOGLG00000035266,
EPlOGLG00000035286, EPlOGLG00000035299, EPlOGLG00000035314, EPlOGLG00000035340, EPlOGLG00000035343, EPlOGLG00000035355, EPlOGLG00000035423, EPlOGLG00000035434, EPlOGLG00000035458, EPlOGLG00000035463, EPlOGLG00000035472, EPlOGLG00000035473, EPlOGLG00000035474, EPlOGLG00000035491, EPlOGLG00000035501, EPlOGLG00000035507, EPlOGLG00000035521, EPlOGLG00000035530, EPlOGLG00000035559, EPlOGLG00000035575, EPlOGLG00000035586, EPlOGLG00000035599, EPlOGLG00000035612, EPlOGLG00000035614, EPlOGLG00000035625,
EPlOGLG00000035643, EPlOGLG00000035651, EPlOGLG00000035652, EPlOGLG00000035659, EPlOGLG00000035686, EPlOGLG00000035691, EPlOGLG00000035707, EPlOGLG00000035719, EPlOGLG00000035726, EPlOGLG00000035748, EPlOGLG00000035752, EPlOGLG00000035773, EPlOGLG00000035795, EPlOGLG00000035808, EPlOGLG00000035814, EPlOGLG00000035817, EPlOGLG00000035826, EPlOGLG00000035838, EPlOGLG00000035843, EPlOGLG00000035844, EPlOGLG00000035848, EPlOGLG00000035850, EPlOGLG00000035856, EPlOGLG00000035862, EPlOGLG00000035863,
EPlOGLG00000035865, EPlOGLG00000035876, EPlOGLG00000035878, EPlOGLG00000035887, EPlOGLG00000035889, EPlOGLG00000035895, EPlOGLG00000035903, EPlOGLG00000035915, EPlOGLG00000035951, EPlOGLG00000035970, EPlOGLG00000035980, EPlOGLG00000035986, EPlOGLG00000036003, EPlOGLG00000036011, EPlOGLG00000036053, EPlOGLG00000036059, EPlOGLG00000036064, EPlOGLG00000036066, EPlOGLG00000036075, EPlOGLG00000036077, EPlOGLG00000036079, EPlOGLG00000036089, EPlOGLG00000036090, EPlOGLG00000036097, EPlOGLG00000036119,
EPlOGLG00000036123, EPlOGLG00000036140, EPlOGLG00000036141, EPlOGLG00000036142, EPlOGLG00000036143, EPlOGLG00000036146, EPlOGLG00000036147, EPlOGLG00000036148, EPlOGLG00000036149, EPlOGLG00000036153, EPlOGLG00000036156, EPlOGLG00000036158, EPlOGLG00000036171, EPlOGLG00000036174, EPlOGLG00000036202, EPlOGLG00000036225, EPlOGLG00000036237, EPlOGLG00000036328, EPlOGLG00000036343, EPlOGLG00000036353, EPlOGLG00000036359, EPlOGLG00000036396, EPlOGLG00000036410, EPlOGLG00000036411, EPlOGLG00000036414,
EPlOGLG00000036415, EPlOGLG00000036424, EPlOGLG00000036430, EPlOGLG00000036444, EPlOGLG00000036537, EPlOGLG00000036560, EPlOGLG00000036645, EPlOGLG00000036698, EPlOGLG00000036705, EPlOGLG00000036708, EPlOGLG00000036717, EPlOGLG00000036726, EPlOGLG00000036730, EPlOGLG00000036753, EPlOGLG00000036776, EPlOGLG00000036794, EPlOGLG00000036809, EPlOGLG00000036817, EPlOGLG00000036835, EPlOGLG00000036872, EPlOGLG00000036893, EPlOGLG00000036899, EPlOGLG00000036915, EPlOGLG00000036935, EPlOGLG00000036949,
EPlOGLG00000036975, EPlOGLG00000036978, EPlOGLG00000037069, EPlOGLG00000037078, EPlOGLG00000037088, EPlOGLG00000037134, EPlOGLG00000037147, EPlOGLG00000037171, EPlOGLG00000037176, EPlOGLG00000037179, EPlOGLG00000037191, EPlOGLG00000037198, EPlOGLG00000037203, EPlOGLG00000037217, EPlOGLG00000037234, EPlOGLG00000037261, EPlOGLG00000037274, EPlOGLG00000037280, EPlOGLG00000037306, EPlOGLG00000037311, EPlOGLG00000037374, EPlOGLG00000037393, EPlOGLG00000037396, EPlOGLG00000037420, EPlOGLG00000037469,
EPlOGLG00000037479, EPlOGLG00000037501, EPlOGLG00000037506, EPlOGLG00000037539, EPlOGLG00000037541, EPlOGLG00000037553, EPlOGLG00000037577, EPlOGLG00000037583, EPlOGLG00000037588, EPlOGLG00000037593, EPlOGLG00000037605, EPlOGLG00000037609, EPlOGLG00000037620, EPlOGLG00000037624, EPlOGLG00000037631, EPlOGLG00000037632, EPlOGLG00000037655, EPlOGLG00000037656, EPlOGLG00000037670, EPlOGLG00000037680, EPlOGLG00000037690, EPlOGLG00000037693, EPlOGLG00000037697, EPlOGLG00000037711, EPlOGLG00000037751,
EPlOGLG00000037779, EPlOGLG00000037825, EPlOGLG00000037853, EPlOGLG00000037878, EPlOGLG00000037886, EPlOGLG00000037908, EPlOGLG00000037909, EPlOGLG00000037948, EPlOGLG00000037966, EPlOGLG00000037990, EPlOGLG00000038030, EPlOGLG00000038074, EPlOGLG00000038086, EPlOGLG00000038087, EPlOGLG00000038101, EPlOGLG00000038133, EPlOGLG00000038139, EPlOGLG00000038142, EPlOGLG00000038156, EPlOGLG00000038157, EPlOGLG00000038158, EPlOGLG00000038161, EPlOGLG00000038162, EPlOGLG00000038163, EPlOGLG00000038164,
EPlOGLG00000038168, EPlOGLG00000038171, EPlOGLG00000038172, EPlOGLG00000038174, EPlOGLG00000038176, EPlOGLG00000038179, EPlOGLG00000038184, EPlOGLG00000038191, EPlOGLG00000038192, EPlOGLG00000038194, EPlOGLG00000038197, EPlOGLG00000038198, EPlOGLG00000038206, EPlOGLG00000038207, EPlOGLG00000038227, EPlOGLG00000038236, EPlOGLG00000038261, EPlOGLG00000038284, EPlOGLG00000038373, EPlOGLG00000038489, EPlOGLG00000038503, EPlOGLG00000038509, EPlOGLG00000038529, EPlOGLG00000038561, EPlOGLG00000038572,
EPlOGLG00000038644, EPlOGLG00000038645, EPlOGLG00000038649, EPlOGLG00000038650, EPlOGLG00000038651, EPlOGLG00000038656, EPlOGLG00000038657, EPlOGLG00000038658, EPlOGLG00000038659, EPlOGLG00000038687, EPlOGLG00000038693, EPlOGLG00000038716, EPlOGLG00000038758, EPlOGLG00000038790, EPlOGLG00000038798, EPlOGLG00000038858, EPlOGLG00000038880, EPlOGLG00000038894, EPlOGLG00000038900, EPlOGLG00000038904, EPlOGLG00000038914, EPlOGLG00000038921, EPlOGLG00000038924, EPlOGLG00000038929, EPlOGLG00000038930,
EPlOGLG00000038962, EPlOGLG00000038978, EPlOGLG00000038989, EPlOGLG00000039007, EPlOGLG00000039053, EPlOGLG00000039066, EPlOGLG00000039129, EPlOGLG00000039190, EPlOGLG00000039204, EPlOGLG00000039213, EPlOGLG00000039223, EPlOGLG00000039291, EPlOGLG00000039332, EPlOGLG00000039352, EPlOGLG00000039364, EPlOGLG00000039374, EPlOGLG00000039380, EPlOGLG00000039442, EPlOGLG00000039443, EPlOGLG00000039455, EPlOGLG00000039490, EPlOGLG00000039492, EPlOGLG00000039497, EPlOGLG00000039500, EPlOGLG00000039511,
EPlOGLG00000039522, EPlOGLG00000039535, EPlOGLG00000039565, EPlOGLG00000039566, EPlOGLG00000039573, EPlOGLG00000039592, EPlOGLG00000039595, EPlOGLG00000039612, EPlOGLG00000039614, EPlOGLG00000039646, EPlOGLG00000039665, EPlOGLG00000039669, EPlOGLG00000039713, EPlOGLG00000039720, EPlOGLG00000039721, EPlOGLG00000039725, EPlOGLG00000039752, EPlOGLG00000039760, EPlOGLG00000039788, EPlOGLG00000039792, EPlOGLG00000039798, EPlOGLG00000039828, EPlOGLG00000039834, EPlOGLG00000039835, EPlOGLG00000039846,
EPlOGLG00000039847, EPlOGLG00000039852, EPlOGLG00000039860, EPlOGLG00000039880, EPlOGLG00000039936, EPlOGLG00000039963, EPlOGLG00000040014, EPlOGLG00000040029, EPlOGLG00000040042, EPlOGLG00000040052, EPlOGLG00000040077, EPlOGLG00000040138, EPlOGLG00000040151, EPlOGLG00000040153, EPlOGLG00000040162, EPlOGLG00000040198, EPlOGLG00000040227, EPlOGLG00000040249, EPlOGLG00000040255, EPlOGLG00000040312, EPlOGLG00000040332, EPlOGLG00000040335, EPlOGLG00000040345, EPlOGLG00000040349, EPlOGLG00000040354,
EPlOGLG00000040357, EPlOGLG00000040363, EPlOGLG00000040364, EPlOGLG00000040381, EPlOGLG00000040383, EPlOGLG00000040389, EPlOGLG00000040406, EPlOGLG00000040418, EPlOGLG00000040432, EPlOGLG00000040447, EPlOGLG00000040454, EPlOGLG00000040463, EPlOGLG00000040480, EPlOGLG00000040507, EPlOGLG00000040509, EPlOGLG00000040532, EPlOGLG00000040554, EPlOGLG00000040583, EPlOGLG00000040607, EPlOGLG00000040609, EPlOGLG00000040612, EPlOGLG00000040625, EPlOGLG00000040656, EPlOGLG00000040661, EPlOGLG00000040666,
EPlOGLG00000040685, EPlOGLG00000040695, EPlOGLG00000040698, EPlOGLG00000040699, EPlOGLG00000040706, EPlOGLG00000040709, EPlOGLG00000040719, EPlOGLG00000040724, EPlOGLG00000040726, EPlOGLG00000040727, EPlOGLG00000040806, EPlOGLG00000040809, EPlOGLG00000040816, EPlOGLG00000040825, EPlOGLG00000040860, EPlOGLG00000040879, EPlOGLG00000040911, EPlOGLG00000040924, EPlOGLG00000040943, EPlOGLG00000040952, EPlOGLG00000040964, EPlOGLG00000040969, EPlOGLG00000040972, EPlOGLG00000040973, EPlOGLG00000040976,
EPlOGLG00000040982, EPlOGLG00000040986, EPlOGLG00000040989, EPlOGLG00000040995, EPlOGLG00000040997, EPlOGLG00000041001, EPlOGLG00000041003, EPlOGLG00000041006, EPlOGLG00000041007, EPlOGLG00000041011, EPlOGLG00000041013, EPlOGLG00000041015, EPlOGLG00000041017, EPlOGLG00000041020, EPlOGLG00000041022, EPlOGLG00000041024, EPlOGLG00000041025, EPlOGLG00000041030, EPlOGLG00000041041, EPlOGLG00000041044, EPlOGLG00000041045, EPlOGLG00000041047, EPlOGLG00000041055, EPlOGLG00000041063, EPlOGLG00000041068,
EPlOGLG00000041071, EPlOGLG00000041075, EPlOGLG00000041082, EPlOGLG00000041096, EPlOGLG00000041104, EPlOGLG00000041122, EPlOGLG00000041133, EPlOGLG00000041139, EPlOGLG00000041156, EPlOGLG00000041173, G15, LSM8, MCM7, MED20, MENG, MLO, Ogl11g0018M24_2, Ogl11g0039H06_23, Ogl11g0041H03_3, Ogl12g0016G16_8, Ogla0085P19.24, Ogla0117M13.46, Ogla0134B22.25, ORGLA01G0000200, ORGLA01G0000500,
ORGLA01G0000700, ORGLA01G0000800, ORGLA01G0000900, ORGLA01G0001400, ORGLA01G0001500, ORGLA01G0001600, ORGLA01G0001900, ORGLA01G0002500, ORGLA01G0003000, ORGLA01G0003500, ORGLA01G0003900, ORGLA01G0004100, ORGLA01G0004400, ORGLA01G0004500, ORGLA01G0005000, ORGLA01G0005200, ORGLA01G0005600, ORGLA01G0005700, ORGLA01G0006000, ORGLA01G0006400, ORGLA01G0006500, ORGLA01G0006600, ORGLA01G0006900, ORGLA01G0007000, ORGLA01G0007600,
ORGLA01G0007700, ORGLA01G0007800, ORGLA01G0008000, ORGLA01G0008100, ORGLA01G0008300, ORGLA01G0008400, ORGLA01G0009000, ORGLA01G0009800, ORGLA01G0009900, ORGLA01G0010000, ORGLA01G0010500, ORGLA01G0011100, ORGLA01G0011300, ORGLA01G0011500, ORGLA01G0011700, ORGLA01G0011800, ORGLA01G0011900, ORGLA01G0012400, ORGLA01G0012600, ORGLA01G0012800, ORGLA01G0013200, ORGLA01G0013600, ORGLA01G0013700, ORGLA01G0013800, ORGLA01G0013900,
ORGLA01G0014300, ORGLA01G0015300, ORGLA01G0015500, ORGLA01G0015600, ORGLA01G0015700, ORGLA01G0015900, ORGLA01G0016000, ORGLA01G0016300, ORGLA01G0016700, ORGLA01G0016900, ORGLA01G0017500, ORGLA01G0017600, ORGLA01G0017800, ORGLA01G0018200, ORGLA01G0018300, ORGLA01G0019500, ORGLA01G0019600, ORGLA01G0020200, ORGLA01G0020900, ORGLA01G0021100, ORGLA01G0021600, ORGLA01G0021800, ORGLA01G0022000, ORGLA01G0022300, ORGLA01G0022700,
ORGLA01G0022900, ORGLA01G0023100, ORGLA01G0023200, ORGLA01G0023300, ORGLA01G0023800, ORGLA01G0024000, ORGLA01G0024200, ORGLA01G0024300, ORGLA01G0024800, ORGLA01G0024900, ORGLA01G0025400, ORGLA01G0025500, ORGLA01G0025600, ORGLA01G0026000, ORGLA01G0026100, ORGLA01G0026200, ORGLA01G0026300, ORGLA01G0026800, ORGLA01G0026900, ORGLA01G0027100, ORGLA01G0027500, ORGLA01G0027800, ORGLA01G0028600, ORGLA01G0028900, ORGLA01G0029000,
ORGLA01G0029100, ORGLA01G0029200, ORGLA01G0029500, ORGLA01G0029900, ORGLA01G0030200, ORGLA01G0030300, ORGLA01G0030500, ORGLA01G0030800, ORGLA01G0031400, ORGLA01G0032100, ORGLA01G0032200, ORGLA01G0033300, ORGLA01G0033500, ORGLA01G0033800, ORGLA01G0034100, ORGLA01G0034200, ORGLA01G0034500, ORGLA01G0034600, ORGLA01G0035100, ORGLA01G0036400, ORGLA01G0036700, ORGLA01G0036900, ORGLA01G0037000, ORGLA01G0037100, ORGLA01G0037200,
ORGLA01G0037300, ORGLA01G0037600, ORGLA01G0038500, ORGLA01G0039200, ORGLA01G0039300, ORGLA01G0039400, ORGLA01G0039500, ORGLA01G0039800, ORGLA01G0040200, ORGLA01G0040600, ORGLA01G0040900, ORGLA01G0041000, ORGLA01G0041100, ORGLA01G0041300, ORGLA01G0041800, ORGLA01G0041900, ORGLA01G0042200, ORGLA01G0042500, ORGLA01G0042600, ORGLA01G0042900, ORGLA01G0043000, ORGLA01G0043600, ORGLA01G0043800, ORGLA01G0043900, ORGLA01G0044100,
ORGLA01G0044300, ORGLA01G0044500, ORGLA01G0044600, ORGLA01G0045200, ORGLA01G0045300, ORGLA01G0045500, ORGLA01G0045600, ORGLA01G0045700, ORGLA01G0045800, ORGLA01G0045900, ORGLA01G0046100, ORGLA01G0046200, ORGLA01G0046300, ORGLA01G0046500, ORGLA01G0046700, ORGLA01G0046800, ORGLA01G0047100, ORGLA01G0047400, ORGLA01G0047600, ORGLA01G0047700, ORGLA01G0047800, ORGLA01G0048000, ORGLA01G0048300, ORGLA01G0048400, ORGLA01G0048600,
ORGLA01G0048700, ORGLA01G0048900, ORGLA01G0049000, ORGLA01G0049400, ORGLA01G0049700, ORGLA01G0050000, ORGLA01G0050200, ORGLA01G0050600, ORGLA01G0050900, ORGLA01G0051000, ORGLA01G0051400, ORGLA01G0051500, ORGLA01G0051600, ORGLA01G0051700, ORGLA01G0051800, ORGLA01G0051900, ORGLA01G0052500, ORGLA01G0052700, ORGLA01G0052900, ORGLA01G0053000, ORGLA01G0053100, ORGLA01G0053200, ORGLA01G0053400, ORGLA01G0053500, ORGLA01G0053800,
ORGLA01G0053900, ORGLA01G0054100, ORGLA01G0054400, ORGLA01G0054900, ORGLA01G0055200, ORGLA01G0055300, ORGLA01G0055600, ORGLA01G0055800, ORGLA01G0056000, ORGLA01G0056100, ORGLA01G0056400, ORGLA01G0056700, ORGLA01G0056900, ORGLA01G0057100, ORGLA01G0057500, ORGLA01G0057800, ORGLA01G0058000, ORGLA01G0058200, ORGLA01G0058300, ORGLA01G0058400, ORGLA01G0058500, ORGLA01G0058700, ORGLA01G0058800, ORGLA01G0059300, ORGLA01G0059500,
ORGLA01G0059600, ORGLA01G0059700, ORGLA01G0059900, ORGLA01G0060200, ORGLA01G0060400, ORGLA01G0060700, ORGLA01G0060800, ORGLA01G0060900, ORGLA01G0061200, ORGLA01G0061300, ORGLA01G0061400, ORGLA01G0061600, ORGLA01G0061700, ORGLA01G0061900, ORGLA01G0062200, ORGLA01G0062600, ORGLA01G0062900, ORGLA01G0063000, ORGLA01G0063100, ORGLA01G0064100, ORGLA01G0064400, ORGLA01G0064500, ORGLA01G0064900, ORGLA01G0065200, ORGLA01G0065600,
ORGLA01G0065700, ORGLA01G0066200, ORGLA01G0066300, ORGLA01G0066600, ORGLA01G0066900, ORGLA01G0067100, ORGLA01G0067300, ORGLA01G0067500, ORGLA01G0068000, ORGLA01G0068300, ORGLA01G0068400, ORGLA01G0069500, ORGLA01G0069600, ORGLA01G0069700, ORGLA01G0069800, ORGLA01G0069900, ORGLA01G0070200, ORGLA01G0070500, ORGLA01G0070900, ORGLA01G0071000, ORGLA01G0071100, ORGLA01G0071300, ORGLA01G0071600, ORGLA01G0071800, ORGLA01G0072300,
ORGLA01G0072400, ORGLA01G0072600, ORGLA01G0072800, ORGLA01G0072900, ORGLA01G0073300, ORGLA01G0073700, ORGLA01G0073800, ORGLA01G0073900, ORGLA01G0074000, ORGLA01G0074100, ORGLA01G0074200, ORGLA01G0074300, ORGLA01G0074600, ORGLA01G0074700, ORGLA01G0075200, ORGLA01G0075400, ORGLA01G0075700, ORGLA01G0076000, ORGLA01G0076300, ORGLA01G0076700, ORGLA01G0076800, ORGLA01G0076900, ORGLA01G0077900, ORGLA01G0078000, ORGLA01G0078100,
ORGLA01G0078400, ORGLA01G0078600, ORGLA01G0078700, ORGLA01G0078800, ORGLA01G0078900, ORGLA01G0079100, ORGLA01G0079200, ORGLA01G0079300, ORGLA01G0079400, ORGLA01G0079500, ORGLA01G0079600, ORGLA01G0079800, ORGLA01G0080100, ORGLA01G0080200, ORGLA01G0080400, ORGLA01G0080700, ORGLA01G0080800, ORGLA01G0081200, ORGLA01G0081300, ORGLA01G0081500, ORGLA01G0081700, ORGLA01G0082000, ORGLA01G0082100, ORGLA01G0082300, ORGLA01G0082600,
ORGLA01G0082900, ORGLA01G0083000, ORGLA01G0083600, ORGLA01G0083700, ORGLA01G0083800, ORGLA01G0084100, ORGLA01G0084300, ORGLA01G0085600, ORGLA01G0085700, ORGLA01G0085900, ORGLA01G0086100, ORGLA01G0086300, ORGLA01G0086500, ORGLA01G0086700, ORGLA01G0087100, ORGLA01G0087300, ORGLA01G0087400, ORGLA01G0087500, ORGLA01G0087800, ORGLA01G0088100, ORGLA01G0088300, ORGLA01G0088700, ORGLA01G0088900, ORGLA01G0089000, ORGLA01G0089300,
ORGLA01G0089600, ORGLA01G0089700, ORGLA01G0089900, ORGLA01G0090300, ORGLA01G0090800, ORGLA01G0091300, ORGLA01G0091800, ORGLA01G0092000, ORGLA01G0092500, ORGLA01G0092800, ORGLA01G0093100, ORGLA01G0093300, ORGLA01G0093500, ORGLA01G0093600, ORGLA01G0094200, ORGLA01G0094400, ORGLA01G0094700, ORGLA01G0094800, ORGLA01G0095200, ORGLA01G0095900, ORGLA01G0096000, ORGLA01G0096100, ORGLA01G0096200, ORGLA01G0096300, ORGLA01G0096400,
ORGLA01G0096500, ORGLA01G0096600, ORGLA01G0096800, ORGLA01G0096900, ORGLA01G0097000, ORGLA01G0097200, ORGLA01G0098000, ORGLA01G0098300, ORGLA01G0098700, ORGLA01G0098800, ORGLA01G0098900, ORGLA01G0099000, ORGLA01G0099900, ORGLA01G0100000, ORGLA01G0100300, ORGLA01G0100600, ORGLA01G0100800, ORGLA01G0100900, ORGLA01G0101400, ORGLA01G0102100, ORGLA01G0102400, ORGLA01G0102500, ORGLA01G0102800, ORGLA01G0102900, ORGLA01G0103700,
ORGLA01G0103800, ORGLA01G0103900, ORGLA01G0104200, ORGLA01G0104600, ORGLA01G0104900, ORGLA01G0105000, ORGLA01G0105400, ORGLA01G0106100, ORGLA01G0106300, ORGLA01G0106400, ORGLA01G0106500, ORGLA01G0106800, ORGLA01G0106900, ORGLA01G0107400, ORGLA01G0108000, ORGLA01G0108500, ORGLA01G0108700, ORGLA01G0109200, ORGLA01G0109300, ORGLA01G0109600, ORGLA01G0109900, ORGLA01G0110200, ORGLA01G0110700, ORGLA01G0111000, ORGLA01G0111300,
ORGLA01G0111400, ORGLA01G0111700, ORGLA01G0111800, ORGLA01G0112000, ORGLA01G0112500, ORGLA01G0112700, ORGLA01G0113200, ORGLA01G0114100, ORGLA01G0114300, ORGLA01G0114400, ORGLA01G0114500, ORGLA01G0114700, ORGLA01G0115000, ORGLA01G0115100, ORGLA01G0115300, ORGLA01G0115500, ORGLA01G0115700, ORGLA01G0115800, ORGLA01G0115900, ORGLA01G0116100, ORGLA01G0116400, ORGLA01G0116500, ORGLA01G0116700, ORGLA01G0116800, ORGLA01G0117000,
ORGLA01G0117500, ORGLA01G0117700, ORGLA01G0118200, ORGLA01G0118800, ORGLA01G0119200, ORGLA01G0119500, ORGLA01G0120300, ORGLA01G0120500, ORGLA01G0120600, ORGLA01G0120900, ORGLA01G0121100, ORGLA01G0121800, ORGLA01G0123200, ORGLA01G0123500, ORGLA01G0124400, ORGLA01G0124500, ORGLA01G0125400, ORGLA01G0125500, ORGLA01G0125600, ORGLA01G0125700, ORGLA01G0125900, ORGLA01G0126000, ORGLA01G0126100, ORGLA01G0126500, ORGLA01G0126800,
ORGLA01G0127100, ORGLA01G0127500, ORGLA01G0127600, ORGLA01G0129300, ORGLA01G0129400, ORGLA01G0130800, ORGLA01G0131000, ORGLA01G0131200, ORGLA01G0132500, ORGLA01G0132900, ORGLA01G0133700, ORGLA01G0134000, ORGLA01G0134100, ORGLA01G0134300, ORGLA01G0135500, ORGLA01G0135800, ORGLA01G0136100, ORGLA01G0136200, ORGLA01G0136800, ORGLA01G0136900, ORGLA01G0137500, ORGLA01G0137600, ORGLA01G0138500, ORGLA01G0139200, ORGLA01G0139700,
ORGLA01G0139900, ORGLA01G0140100, ORGLA01G0140500, ORGLA01G0140600, ORGLA01G0141200, ORGLA01G0141400, ORGLA01G0142400, ORGLA01G0142500, ORGLA01G0142700, ORGLA01G0143400, ORGLA01G0143700, ORGLA01G0144000, ORGLA01G0144100, ORGLA01G0145300, ORGLA01G0145400, ORGLA01G0145500, ORGLA01G0145900, ORGLA01G0146300, ORGLA01G0146400, ORGLA01G0147700, ORGLA01G0148000, ORGLA01G0148100, ORGLA01G0148500, ORGLA01G0148700, ORGLA01G0148800,
ORGLA01G0149000, ORGLA01G0149100, ORGLA01G0149300, ORGLA01G0149500, ORGLA01G0149600, ORGLA01G0149800, ORGLA01G0150000, ORGLA01G0150100, ORGLA01G0150200, ORGLA01G0150500, ORGLA01G0150700, ORGLA01G0151500, ORGLA01G0151900, ORGLA01G0153000, ORGLA01G0153100, ORGLA01G0153400, ORGLA01G0153600, ORGLA01G0153700, ORGLA01G0153800, ORGLA01G0154000, ORGLA01G0154200, ORGLA01G0154500, ORGLA01G0154800, ORGLA01G0154900, ORGLA01G0155100,
ORGLA01G0155300, ORGLA01G0155500, ORGLA01G0155800, ORGLA01G0155900, ORGLA01G0156100, ORGLA01G0156200, ORGLA01G0156300, ORGLA01G0156400, ORGLA01G0156500, ORGLA01G0156600, ORGLA01G0157100, ORGLA01G0157400, ORGLA01G0157600, ORGLA01G0157900, ORGLA01G0158000, ORGLA01G0158200, ORGLA01G0158800, ORGLA01G0159000, ORGLA01G0159200, ORGLA01G0159500, ORGLA01G0159800, ORGLA01G0159900, ORGLA01G0160000, ORGLA01G0160300, ORGLA01G0160500,
ORGLA01G0160600, ORGLA01G0160800, ORGLA01G0160900, ORGLA01G0161000, ORGLA01G0161100, ORGLA01G0161300, ORGLA01G0161500, ORGLA01G0161800, ORGLA01G0162100, ORGLA01G0162700, ORGLA01G0163000, ORGLA01G0163200, ORGLA01G0163600, ORGLA01G0163800, ORGLA01G0164000, ORGLA01G0164200, ORGLA01G0165100, ORGLA01G0165600, ORGLA01G0165700, ORGLA01G0166300, ORGLA01G0166400, ORGLA01G0166700, ORGLA01G0166900, ORGLA01G0167100, ORGLA01G0167200,
ORGLA01G0167400, ORGLA01G0167700, ORGLA01G0167800, ORGLA01G0167900, ORGLA01G0168000, ORGLA01G0168100, ORGLA01G0168400, ORGLA01G0168500, ORGLA01G0168800, ORGLA01G0169400, ORGLA01G0169500, ORGLA01G0169600, ORGLA01G0170000, ORGLA01G0170200, ORGLA01G0170700, ORGLA01G0170800, ORGLA01G0171100, ORGLA01G0171400, ORGLA01G0171700, ORGLA01G0171900, ORGLA01G0172000, ORGLA01G0172500, ORGLA01G0172700, ORGLA01G0173200, ORGLA01G0173400,
ORGLA01G0173500, ORGLA01G0174200, ORGLA01G0174900, ORGLA01G0175000, ORGLA01G0175200, ORGLA01G0175300, ORGLA01G0176100, ORGLA01G0176200, ORGLA01G0176400, ORGLA01G0176800, ORGLA01G0177000, ORGLA01G0177100, ORGLA01G0177200, ORGLA01G0177400, ORGLA01G0177700, ORGLA01G0178400, ORGLA01G0178700, ORGLA01G0178900, ORGLA01G0179000, ORGLA01G0179100, ORGLA01G0179300, ORGLA01G0179400, ORGLA01G0179500, ORGLA01G0179700, ORGLA01G0179900,
ORGLA01G0180000, ORGLA01G0180100, ORGLA01G0180300, ORGLA01G0180600, ORGLA01G0180800, ORGLA01G0180900, ORGLA01G0181300, ORGLA01G0181400, ORGLA01G0181900, ORGLA01G0182100, ORGLA01G0182300, ORGLA01G0182500, ORGLA01G0182600, ORGLA01G0182900, ORGLA01G0183000, ORGLA01G0183100, ORGLA01G0183700, ORGLA01G0183900, ORGLA01G0184200, ORGLA01G0184300, ORGLA01G0184400, ORGLA01G0184500, ORGLA01G0184600, ORGLA01G0185200, ORGLA01G0185300,
ORGLA01G0185700, ORGLA01G0185800, ORGLA01G0186500, ORGLA01G0186700, ORGLA01G0186800, ORGLA01G0186900, ORGLA01G0187000, ORGLA01G0187100, ORGLA01G0187300, ORGLA01G0187500, ORGLA01G0187600, ORGLA01G0188100, ORGLA01G0188300, ORGLA01G0188600, ORGLA01G0188900, ORGLA01G0189200, ORGLA01G0189300, ORGLA01G0190200, ORGLA01G0190400, ORGLA01G0190600, ORGLA01G0192000, ORGLA01G0192300, ORGLA01G0192400, ORGLA01G0192900, ORGLA01G0193200,
ORGLA01G0193300, ORGLA01G0194000, ORGLA01G0194300, ORGLA01G0194400, ORGLA01G0194800, ORGLA01G0195000, ORGLA01G0196100, ORGLA01G0196300, ORGLA01G0196400, ORGLA01G0196700, ORGLA01G0196800, ORGLA01G0197200, ORGLA01G0197300, ORGLA01G0197400, ORGLA01G0198300, ORGLA01G0198600, ORGLA01G0198900, ORGLA01G0199400, ORGLA01G0199500, ORGLA01G0199600, ORGLA01G0199700, ORGLA01G0199800, ORGLA01G0200000, ORGLA01G0200900, ORGLA01G0201300,
ORGLA01G0202200, ORGLA01G0202500, ORGLA01G0202600, ORGLA01G0203000, ORGLA01G0203100, ORGLA01G0203700, ORGLA01G0204000, ORGLA01G0204200, ORGLA01G0204300, ORGLA01G0204400, ORGLA01G0205400, ORGLA01G0206300, ORGLA01G0206600, ORGLA01G0206700, ORGLA01G0206800, ORGLA01G0207100, ORGLA01G0207200, ORGLA01G0207400, ORGLA01G0207600, ORGLA01G0207900, ORGLA01G0208000, ORGLA01G0208300, ORGLA01G0208800, ORGLA01G0209000, ORGLA01G0209100,
ORGLA01G0209200, ORGLA01G0209500, ORGLA01G0209800, ORGLA01G0210300, ORGLA01G0210400, ORGLA01G0210500, ORGLA01G0210600, ORGLA01G0210900, ORGLA01G0211000, ORGLA01G0211100, ORGLA01G0211200, ORGLA01G0211500, ORGLA01G0211800, ORGLA01G0212000, ORGLA01G0213600, ORGLA01G0214000, ORGLA01G0214100, ORGLA01G0214700, ORGLA01G0214800, ORGLA01G0215100, ORGLA01G0215600, ORGLA01G0215900, ORGLA01G0216800, ORGLA01G0217400, ORGLA01G0217500,
ORGLA01G0218100, ORGLA01G0218300, ORGLA01G0218500, ORGLA01G0219000, ORGLA01G0219100, ORGLA01G0219300, ORGLA01G0219800, ORGLA01G0220200, ORGLA01G0220600, ORGLA01G0221000, ORGLA01G0221300, ORGLA01G0222400, ORGLA01G0222600, ORGLA01G0223000, ORGLA01G0223200, ORGLA01G0223700, ORGLA01G0224600, ORGLA01G0224700, ORGLA01G0224800, ORGLA01G0224900, ORGLA01G0225100, ORGLA01G0225300, ORGLA01G0225700, ORGLA01G0225800, ORGLA01G0226100,
ORGLA01G0226600, ORGLA01G0226700, ORGLA01G0227100, ORGLA01G0227200, ORGLA01G0228200, ORGLA01G0228600, ORGLA01G0228700, ORGLA01G0229400, ORGLA01G0230100, ORGLA01G0230300, ORGLA01G0230700, ORGLA01G0231100, ORGLA01G0232000, ORGLA01G0232200, ORGLA01G0232600, ORGLA01G0232700, ORGLA01G0233200, ORGLA01G0233500, ORGLA01G0233800, ORGLA01G0234300, ORGLA01G0234500, ORGLA01G0234700, ORGLA01G0234800, ORGLA01G0235100, ORGLA01G0235400,
ORGLA01G0235900, ORGLA01G0236400, ORGLA01G0237100, ORGLA01G0237700, ORGLA01G0237800, ORGLA01G0237900, ORGLA01G0238400, ORGLA01G0239300, ORGLA01G0239500, ORGLA01G0239600, ORGLA01G0239700, ORGLA01G0240900, ORGLA01G0241500, ORGLA01G0241700, ORGLA01G0242000, ORGLA01G0242300, ORGLA01G0242800, ORGLA01G0243100, ORGLA01G0243200, ORGLA01G0243300, ORGLA01G0243700, ORGLA01G0243900, ORGLA01G0244000, ORGLA01G0244300, ORGLA01G0244500,
ORGLA01G0245300, ORGLA01G0245400, ORGLA01G0245500, ORGLA01G0245700, ORGLA01G0245900, ORGLA01G0246400, ORGLA01G0247100, ORGLA01G0247300, ORGLA01G0247400, ORGLA01G0247700, ORGLA01G0247900, ORGLA01G0248200, ORGLA01G0248400, ORGLA01G0248600, ORGLA01G0248700, ORGLA01G0249100, ORGLA01G0249500, ORGLA01G0249600, ORGLA01G0250100, ORGLA01G0250200, ORGLA01G0250700, ORGLA01G0251400, ORGLA01G0251500, ORGLA01G0251800, ORGLA01G0252500,
ORGLA01G0252900, ORGLA01G0253100, ORGLA01G0253200, ORGLA01G0253300, ORGLA01G0253600, ORGLA01G0253700, ORGLA01G0253800, ORGLA01G0254000, ORGLA01G0254200, ORGLA01G0254400, ORGLA01G0254900, ORGLA01G0255100, ORGLA01G0255500, ORGLA01G0255600, ORGLA01G0255700, ORGLA01G0256200, ORGLA01G0257300, ORGLA01G0257800, ORGLA01G0258000, ORGLA01G0259000, ORGLA01G0259200, ORGLA01G0259300, ORGLA01G0259400, ORGLA01G0259500, ORGLA01G0259600
